EMBL GEMs Salisediminibacterium haloalkalitolerans 10nlg: Membrane bioenergetics
Organism: Salisediminibacterium haloalkalitolerans 10nlg
3 reactions and 7 genes.
The model file names no subsystems; reactions are grouped by the subsystem or pathway that their identifiers have in BiGG, VMH, KEGG or MetaCyc, so a group may be only a fragment of its pathway.

1. FMN reductase  NADPH dependent (FMNRy)
   FMN + H+ + NADPH => NADP+ + Flavin mononucleotide reduced  (cytosol)
   Genes: WP_093074844.1

2. NADH dehydrogenase  Menaquinone 7  no proton (NADH4)
   H+ + NADH + Menaquinone 7 => NAD+ + Menaquinol 7  (cytosol)
   Genes: WP_093072154.1 or WP_093075201.1 or WP_093075218.1

3. Nitrate reductase (NTR3B)
   2 H+ [cytosol] + Nitrate [cytosol] + Menaquinol 7 [cytosol] => H2O [cytosol] + Nitrite [cytosol] + 2 H+ [extracellular space] + Menaquinone 7 [cytosol]
   Genes: WP_093072305.1 and WP_093072306.1 and WP_093072307.1

Genes: WP_093074844.1, WP_093072154.1, WP_093075201.1, WP_093075218.1, WP_093072305.1, WP_093072306.1, WP_093072307.1